Organism: Homo sapiens
Evidence: text mining, prediction, high-throughput screens or automatic expansion of pathway diagrams; not curated as such by hand

Text-mined or predicted regulation:
- Transcription factors without a cited paper, each regulates transcription of [this gene product]: E2F1 [RegNetwork, TRED, DoRothEA confidence D]; FOXA1 [PAZAR, DoRothEA confidence D]; GATA3 [ARACNe-GTEx, PAZAR, DoRothEA confidence D]; IRF2 [HOCOMOCO, ReMap, DoRothEA confidence C]; PRDM1 [ENCODE-proximal]; RFX5 [ENCODE-proximal, HOCOMOCO, ReMap, DoRothEA confidence C]

Target: BTN3A3
Identifier: O00478
Protein name: Butyrophilin subfamily 3 member A3